A KEGG organism pathway
Organism: Pseudoalteromonas carrageenovora (Prokaryotes > Bacteria > other Gammaproteobacteria > Pseudoalteromonas)
Genes are placed on KEGG's reference pathway by orthology. The organism may not use every step.

[Reactions]
* 1D-myo-Inositol 3-phosphate => myo-Inositol. 1D-myo-Inositol 3-phosphate + H2O <=> myo-Inositol + Orthophosphate (R01187, EC 3.1.3.25). Catalysed by myo-inositol-1(or 4)-monophosphatase: PC2016_2845.
* Inositol 1-phosphate => myo-Inositol. Inositol 1-phosphate + H2O <=> myo-Inositol + Orthophosphate (R01185, EC 3.1.3.25). Catalysed by myo-inositol-1(or 4)-monophosphatase: PC2016_2845.
* 3-Oxopropanoate => Acetyl-CoA. 3-Oxopropanoate + CoA + NAD+ <=> Acetyl-CoA + CO2 + NADH + H+ (R00705, EC 1.2.1.18, 1.2.1.27). Catalysed by malonate-semialdehyde dehydrogenase (acetylating) / methylmalonate-semialdehyde dehydrogenase: PC2016_1522.
* 3-Oxopropanoate => Acetyl-CoA. 3-Oxopropanoate + CoA + NADP+ <=> Acetyl-CoA + CO2 + NADPH + H+ (R00706, EC 1.2.1.18). Catalysed by malonate-semialdehyde dehydrogenase (acetylating) / methylmalonate-semialdehyde dehydrogenase: PC2016_1522.
* Glycerone phosphate => D-Glyceraldehyde 3-phosphate. D-Glyceraldehyde 3-phosphate <=> Glycerone phosphate (R01015, EC 5.3.1.1). Catalysed by triosephosphate isomerase (TIM): PC2016_2210.
* myo-Inositol 4-phosphate => myo-Inositol. myo-Inositol 4-phosphate + H2O <=> myo-Inositol + Orthophosphate (R01186, EC 3.1.3.25). Catalysed by myo-inositol-1(or 4)-monophosphatase: PC2016_2845.
* Phytic acid => D-myo-Inositol 1,2,4,5,6-pentakisphosphate. Phytic acid + H2O <=> D-myo-Inositol 1,2,4,5,6-pentakisphosphate + Orthophosphate (R03371, EC 3.1.3.8). Catalysed by 3-phytase: PC2016_0877.
* scyllo-Inositol <=> 2,4,6/3,5-Pentahydroxycyclohexanone. scyllo-Inositol + NADP+ <=> 2,4,6/3,5-Pentahydroxycyclohexanone + NADPH + H+ (R09954, EC 1.1.1.-). Catalysed by scyllo-inositol 2-dehydrogenase (NADP+): PC2016_3493.

Name of this pathway: Inositol phosphate metabolism - Pseudoalteromonas carrageenovora
KEGG pathway pcar00562
Class: Metabolism > Carbohydrate metabolism
